EMBL GEMs Herbidospora mongoliensis NBRC 105882: Cysteine Metabolism
Organism: Herbidospora mongoliensis NBRC 105882
9 reactions and 18 genes.
The model file names no subsystems; reactions are grouped by the subsystem or pathway that their identifiers have in BiGG, VMH, KEGG or MetaCyc, so a group may be only a fragment of its pathway.

1. Alanyl aminopeptidase (cys-gly) (AMPTASECG), EC 3.4.13.18
   Cys-Gly + H2O => L-Cysteine + Glycine  (cytosol)
   Genes: WP_066363607.1 or WP_066370184.1 or WP_066371365.1

2. Cysteine Desulfhydrase (CYSDS), EC 4.4.1.8
   L-Cysteine + H2O => Hydrogen sulfide + Ammonium + Pyruvate  (cytosol)
   Genes: WP_066365802.1

3. Cysteine synthase (CYSS), EC 2.5.1.65
   O-Acetyl-L-serine + Hydrogen sulfide => Acetate + L-Cysteine + H+  (cytosol)
   Genes: WP_066360774.1 or WP_066361790.1 or WP_066362917.1 or WP_066370624.1 or WP_066373373.1

4. Cysteine desulfurase (CYSDSF)
   L-Cysteine => L-Alanine + Sulfur  (cytosol)
   Genes: WP_066370184.1

5. Sulfate adenyltransferase (SADT2), EC 2.7.7.4
   ATP + GTP + H2O + Sulfate => Adenosine 5'-phosphosulfate + GDP + Phosphate + Diphosphate  (cytosol)
   Genes: WP_066368948.1 or (WP_066371754.1 and WP_066371757.1)

6. Adenylyl-sulfate kinase (ADSK), EC 2.7.1.25
   Adenosine 5'-phosphosulfate + ATP => ADP + H+ + 3'-Phosphoadenylyl sulfate  (cytosol)
   Genes: WP_066371733.1 or WP_083958317.1 or (WP_066371754.1 and WP_066371757.1)

7. Phosphoadenylyl-sulfate reductase (thioredoxin) (PAPSR), EC 1.8.4.8
   3'-Phosphoadenylyl sulfate + Reduced thioredoxin => 2 H+ + Adenosine 3',5'-bisphosphate + Sulfite + Oxidized thioredoxin  (cytosol)
   Genes: WP_066364260.1 or WP_066365515.1 or WP_066376355.1

8. 3',5'-bisphosphate nucleotidase (BPNT), EC 3.1.3.7
   H2O + Adenosine 3',5'-bisphosphate => AMP + Phosphate  (cytosol)

9. Serine O-acetyltransferase (SERAT), EC 2.3.1.30
   Acetyl-CoA + L-Serine <=> O-Acetyl-L-serine + CoA  (cytosol)
   Genes: WP_066368154.1

Genes: WP_066371733.1, WP_083958317.1, WP_066371754.1, WP_066371757.1, WP_066363607.1, WP_066370184.1, WP_066371365.1, WP_066365802.1, WP_066360774.1, WP_066361790.1, WP_066362917.1, WP_066370624.1, WP_066373373.1, WP_066364260.1, WP_066365515.1, WP_066376355.1, WP_066368948.1, WP_066368154.1